Glycolysis / Gluconeogenesis - Allofrancisella frigidaquae
KEGG pathway afri00010
Organism: Allofrancisella frigidaquae (Prokaryotes > Bacteria > other Gammaproteobacteria > Allofrancisella)
Projected from a reference pathway through KEGG orthologs, so not all of it need apply to this organism.
Only part of this genome's gene assignments is listed here.
Class: Metabolism > Carbohydrate metabolism

Glycolysis is the process of converting glucose into pyruvate and generating small amounts of ATP (energy) and NADH (reducing power). It is a central pathway that produces important precursor metabolites: six-carbon compounds of glucose-6P and fructose-6P and three-carbon compounds of glycerone-P, glyceraldehyde-3P, glycerate-3P, phosphoenolpyruvate, and pyruvate. Acetyl-CoA, another important precursor metabolite, is produced by oxidative decarboxylation of pyruvate. When the enzyme genes of this pathway are examined in completely sequenced genomes, the reaction steps of three-carbon compounds from glycerone-P to pyruvate form a conserved core module, which is found in almost all organisms and which sometimes contains operon structures in bacterial genomes. Gluconeogenesis is a synthesis pathway of glucose from noncarbohydrate precursors. It is essentially a reversal of glycolysis with minor variations of alternative paths.

Gluconeogenesis, oxaloacetate => fructose-6P (module M00003, complete in this genome)
(1) Oxaloacetate => Phosphoenolpyruvate. ATP + Oxaloacetate <=> ADP + Phosphoenolpyruvate + CO2 (R00341, EC 4.1.1.49). Catalysed by phosphoenolpyruvate carboxykinase (ATP): E3E15_05770.
(2) Phosphoenolpyruvate <=> 2-Phospho-D-glycerate. 2-Phospho-D-glycerate <=> Phosphoenolpyruvate + H2O (R00658, EC 4.2.1.11). Catalysed by enolase 1/2/3: E3E15_05040.
(3) 2-Phospho-D-glycerate <=> 3-Phospho-D-glycerate (R01518, EC 5.4.2.12). Catalysed by 2,3-bisphosphoglycerate-independent phosphoglycerate mutase: E3E15_02330.
(4) 3-Phospho-D-glycerate <=> 3-Phospho-D-glyceroyl phosphate. ATP + 3-Phospho-D-glycerate <=> ADP + 3-Phospho-D-glyceroyl phosphate (R01512, EC 2.7.2.3). Catalysed by phosphoglycerate kinase: E3E15_05825.
(5) 3-Phospho-D-glyceroyl phosphate <=> D-Glyceraldehyde 3-phosphate. D-Glyceraldehyde 3-phosphate + Orthophosphate + NAD+ <=> 3-Phospho-D-glyceroyl phosphate + NADH + H+ (R01061, EC 1.2.1.12). Catalysed by glyceraldehyde 3-phosphate dehydrogenase (phosphorylating): gap (E3E15_05820).
(6) D-Glyceraldehyde 3-phosphate <=> Glycerone phosphate (R01015, EC 5.3.1.1). Catalysed by triosephosphate isomerase (TIM): E3E15_07575.
(7) Glycerone phosphate + D-Glyceraldehyde 3-phosphate <=> D-Fructose 1,6-bisphosphate. D-Fructose 1,6-bisphosphate <=> Glycerone phosphate + D-Glyceraldehyde 3-phosphate (R01068, EC 4.1.2.13). Catalysed by fructose-bisphosphate aldolase, class II: E3E15_05835.
(8) D-Fructose 1,6-bisphosphate => D-Fructose 6-phosphate. D-Fructose 1,6-bisphosphate + H2O <=> D-Fructose 6-phosphate + Orthophosphate (R00762, EC 3.1.3.11). Catalysed by fructose-1,6-bisphosphatase II: glpX (E3E15_06690).

Pyruvate oxidation, pyruvate => acetyl-CoA (module M00307, complete in this genome)
(1) Pyruvate + Thiamin diphosphate => 2-(alpha-Hydroxyethyl)thiamine diphosphate. Pyruvate + Thiamin diphosphate <=> 2-(alpha-Hydroxyethyl)thiamine diphosphate + CO2 (R00014, EC 1.2.4.1). Catalysed by pyruvate dehydrogenase E1 component: aceE (E3E15_01365).
(2) 2-(alpha-Hydroxyethyl)thiamine diphosphate + Enzyme N6-(lipoyl)lysine <=> [Dihydrolipoyllysine-residue acetyltransferase] S-acetyldihydrolipoyllysine + Thiamin diphosphate (R03270, EC 1.2.4.1). Catalysed by pyruvate dehydrogenase E1 component: aceE.
(3) [Dihydrolipoyllysine-residue acetyltransferase] S-acetyldihydrolipoyllysine <=> Acetyl-CoA + Enzyme N6-(dihydrolipoyl)lysine. Acetyl-CoA + Enzyme N6-(dihydrolipoyl)lysine <=> CoA + [Dihydrolipoyllysine-residue acetyltransferase] S-acetyldihydrolipoyllysine (R02569, EC 2.3.1.12). Catalysed by pyruvate dehydrogenase E2 component (dihydrolipoyllysine-residue acetyltransferase): aceF (E3E15_01370).
Alternative to steps 1-3: Pyruvate => Acetyl-CoA. Pyruvate + CoA + NAD+ <=> Acetyl-CoA + CO2 + NADH + H+ (R00209, EC 1.2.1.104). Catalysed by pyruvate dehydrogenase E1 component: aceE; dihydrolipoyl dehydrogenase: lpdA (E3E15_01375); pyruvate dehydrogenase E2 component (dihydrolipoyllysine-residue acetyltransferase): aceF.
(4) Enzyme N6-(dihydrolipoyl)lysine <=> Enzyme N6-(lipoyl)lysine. Enzyme N6-(dihydrolipoyl)lysine + NAD+ <=> Enzyme N6-(lipoyl)lysine + NADH + H+ (R07618, EC 1.8.1.4). Catalysed by dihydrolipoyl dehydrogenase: lpdA.

Glycolysis (Embden-Meyerhof pathway), glucose => pyruvate (module M00001, partly present)
(1) alpha-D-Glucose => alpha-D-Glucose 6-phosphate. ATP + alpha-D-Glucose <=> ADP + alpha-D-Glucose 6-phosphate (R01786, EC 2.7.1.2). Catalysed by glucokinase: glk (E3E15_06135).
(2) alpha-D-Glucose 6-phosphate <=> D-Fructose 6-phosphate (R13199, EC 5.3.1.9). Catalysed by glucose-6-phosphate isomerase: E3E15_02420.
(3) D-Fructose 6-phosphate => D-Fructose 1,6-bisphosphate. Reaction R00756 or R05805.
(4) D-Fructose 1,6-bisphosphate <=> Glycerone phosphate + D-Glyceraldehyde 3-phosphate. Reaction R01068 (E3E15_05835), as in step 7 of module M00003.
(5) Glycerone phosphate <=> D-Glyceraldehyde 3-phosphate. Reaction R01015 (E3E15_07575), as in step 6 of module M00003.
(6) D-Glyceraldehyde 3-phosphate <=> 3-Phospho-D-glyceroyl phosphate. Reaction R01061 (gap), as in step 5 of module M00003.
(7) 3-Phospho-D-glyceroyl phosphate <=> 3-Phospho-D-glycerate. Reaction R01512 (E3E15_05825), as in step 4 of module M00003.
(8) 3-Phospho-D-glycerate <=> 2-Phospho-D-glycerate. Reaction R01518 (E3E15_02330), as in step 3 of module M00003.
(9) 2-Phospho-D-glycerate <=> Phosphoenolpyruvate. Reaction R00658 (E3E15_05040), as in step 2 of module M00003.
(10) Phosphoenolpyruvate => Pyruvate. ATP + Pyruvate <=> ADP + Phosphoenolpyruvate (R00200, EC 2.7.1.40). Catalysed by pyruvate kinase: pyk (E3E15_05830).

Further reactions
beta-D-Glucose => beta-D-Glucose 6-phosphate. ATP + beta-D-Glucose <=> ADP + beta-D-Glucose 6-phosphate (R01600, EC 2.7.1.2). Catalysed by glucokinase: glk.
alpha-D-Glucose 6-phosphate <=> beta-D-Glucose 6-phosphate (R02739, EC 5.3.1.9). Catalysed by glucose-6-phosphate isomerase: E3E15_02420.
alpha-D-Glucose 6-phosphate <=> beta-D-Fructose 6-phosphate (R02740, EC 5.3.1.9). Catalysed by glucose-6-phosphate isomerase: E3E15_02420.
Pyruvate <=> Phosphoenolpyruvate. ATP + Pyruvate + Orthophosphate <=> AMP + Phosphoenolpyruvate + Diphosphate (R00206, EC 2.7.9.1). Catalysed by pyruvate, orthophosphate dikinase: E3E15_00295.
Acetate => Acetyl-CoA. ATP + Acetate + CoA <=> AMP + Diphosphate + Acetyl-CoA (R00235, EC 6.2.1.1). Catalysed by acetyl-CoA synthetase: acs (E3E15_04580).
D-Glucose 1-phosphate <=> alpha-D-Glucose 6-phosphate (R00959, EC 5.4.2.2). Catalysed by phosphomannomutase / phosphoglucomutase: E3E15_01325.

Modules complete in this genome
Glycolysis, core module involving three-carbon compounds (M00002)
Gluconeogenesis, oxaloacetate => fructose-6P (M00003)
Pyruvate oxidation, pyruvate => acetyl-CoA (M00307)
